# Cell cycle organisation > mitosis and meiosis > chromosome segregation > kinetochore proteins > center kinetochore protein (Mis12)

Organism: Magnolia biondii
Source: MapMan bin assignment (PLAZA 5.0)

Genes assigned to this bin (1):
- MBI10_g16789_MAGBIO

Identifier: 13.3.2.3.3
Parent bin: Cell cycle organisation > mitosis and meiosis > chromosome segregation > kinetochore proteins
